# RNA biosynthesis > transcriptional regulation > transcription factor (C3H-ZF)

Organism: Olea europaea
Source: MapMan bin assignment (PLAZA 5.0)

Genes assigned to this bin (58):
Oeu063880.3, Oeu018422.1, Oeu053535.1, Oeu062053.1, Oeu012145.5, Oeu006925.1, Oeu057085.2, Oeu000781.1, Oeu025888.3, Oeu000320.3, Oeu046254.1, Oeu048454.1, Oeu047973.1, Oeu021112.1, Oeu053808.1, Oeu041940.1, Oeu018416.2, Oeu029424.1, Oeu053511.1, Oeu007015.1, Oeu027359.3, Oeu021907.1, Oeu026305.1, Oeu048076.2, Oeu030135.1,
Oeu040497.1, Oeu064585.1, Oeu002863.1, Oeu054657.1, Oeu002862.1, Oeu007349.2, Oeu047981.3, Oeu005585.1, Oeu044778.1, Oeu007187.1, Oeu007053.1, Oeu046510.1, Oeu017915.1, Oeu061306.1, Oeu003481.1, Oeu006936.1, Oeu030147.1, Oeu041982.1, Oeu063806.2, Oeu005491.1, Oeu049462.3, Oeu033741.2, Oeu050388.1, Oeu047468.1, Oeu043774.1,
Oeu004148.1, Oeu019607.1, Oeu062901.3, Oeu006942.1, Oeu006941.1, Oeu011584.2, Oeu008523.1, Oeu064794.1

Identifier: 15.5.16
Parent bin: RNA biosynthesis > transcriptional regulation
